FMN biosynthesis in Alcanivorax profundi

Class: Cofactor biosynthesis. Proteins placed by automatic annotation (unreviewed entries).

Sub-pathway: FMN from riboflavin (ATP route)
Step 1 of 1: riboflavin kinase (EC 2.7.1.26); FAD synthase (EC 2.7.7.2). Genes: D4A39_15995 (A0A418XTH9)
  riboflavin + ATP = FMN + ADP + H(+) [RHEA:14357]
  FMN + ATP + H(+) = FAD + diphosphate [RHEA:17237]
